Threonine and Lysine Metabolism in Hippea jasoniae Mar08 272r
Subsystem of EMBL GEMs Hippea jasoniae Mar08 272r, a genome-scale metabolic model of Hippea jasoniae Mar08 272r. It holds 12 reactions and 11 genes.
The model file names no subsystems; reactions are grouped by the subsystem or pathway that their identifiers have in BiGG, VMH, KEGG or MetaCyc, so a group may be only a fragment of its pathway.

1. Aspartate kinase (ASPK), EC 2.7.2.4
   L-Aspartate + ATP <-> 4-Phospho-L-aspartate + ADP  (cytosol)
   Genes: WP_035587334.1

2. Aspartate-semialdehyde dehydrogenase (ASAD), EC 1.2.1.11
   L-Aspartate 4-semialdehyde + NADP+ + Phosphate <-> 4-Phospho-L-aspartate + H+ + NADPH  (cytosol)
   Genes: WP_035588788.1

3. L-allo-threonine dehydrogenase (ATHRDHr), EC 1.1.1.381
   L-Allo-threonine + NADP+ <-> L-2-Amino-3-oxobutanoate + H+ + NADPH  (cytosol)
   Genes: WP_035588312.1

4. Homoserine dehydrogenase (NADPH) (HSDy), EC 1.1.1.3
   L-Homoserine + NADP+ <-> L-Aspartate 4-semialdehyde + H+ + NADPH  (cytosol)
   Genes: WP_035587973.1

5. Dihydrodipicolinate synthase (DHDPS)
   L-Aspartate 4-semialdehyde + Pyruvate -> 2,3-Dihydrodipicolinate + H+ + 2 H2O  (cytosol)
   Genes: WP_035586850.1

6. Dihydrodipicolinate reductase (NADPH) (DHDPRy), EC 1.3.1.26
   2,3-Dihydrodipicolinate + H+ + NADPH -> NADP+ + 2,3,4,5-Tetrahydrodipicolinate  (cytosol)
   Genes: WP_035586851.1

7. Tetrahydrodipicolinate succinylase (THDPS), EC 2.3.1.117
   H2O + Succinyl-CoA + 2,3,4,5-Tetrahydrodipicolinate -> CoA + N-Succinyl-2-L-amino-6-oxoheptanedioate  (cytosol)

8. Succinyldiaminopimelate transaminase (SDPTA), EC 2.6.1.17
   2-Oxoglutarate + N-Succinyl-LL-2,6-diaminoheptanedioate <-> L-Glutamate + N-Succinyl-2-L-amino-6-oxoheptanedioate  (cytosol)
   Genes: WP_035586887.1

9. Succinyl-diaminopimelate desuccinylase (SDPDS), EC 3.5.1.18
   H2O + N-Succinyl-LL-2,6-diaminoheptanedioate -> LL-2,6-Diaminoheptanedioate + Succinate  (cytosol)

10. Diaminopimelate epimerase (DAPE), EC 5.1.1.7
   LL-2,6-Diaminoheptanedioate <-> Meso-2,6-Diaminoheptanedioate  (cytosol)
   Genes: WP_035587083.1

11. Diaminopimelate decarboxylase (DAPDC), EC 4.1.1.20
   Meso-2,6-Diaminoheptanedioate + H+ -> CO2 + L-Lysine  (cytosol)
   Genes: WP_035586849.1 or WP_035587430.1

12. Threonine synthase (THRS), EC 4.2.3.1
   H2O + O-Phospho-L-homoserine -> Phosphate + L-Threonine  (cytosol)
   Genes: WP_035588898.1

Genes: WP_035588788.1, WP_035587334.1, WP_035588312.1, WP_035586849.1, WP_035587430.1, WP_035587083.1, WP_035586851.1, WP_035586850.1, WP_035587973.1, WP_035586887.1, WP_035588898.1